CDP-diacylglycerol biosynthesis in Dissulfuribacter thermophilus

Class: Phospholipid metabolism. Proteins placed by automatic annotation (unreviewed entries).

Sub-pathway: CDP-diacylglycerol from sn-glycerol 3-phosphate
Step 2 of 3: 1-acylglycerol-3-phosphate O-acyltransferase (EC 2.3.1.51). Genes: DBT_0248 (A0A1B9F9H3)
  a 1-acyl-sn-glycero-3-phosphate + an acyl-CoA = a 1,2-diacyl-sn-glycero-3-phosphate + CoA [RHEA:19709]
Step 3 of 3: phosphatidate cytidylyltransferase (EC 2.7.7.41). Genes: DBT_0503 (A0A1B9F8E2)
  a 1,2-diacyl-sn-glycero-3-phosphate + CTP + H(+) = a CDP-1,2-diacyl-sn-glycerol + diphosphate [RHEA:16229]
